Protoheme biosynthesis in Algoriphagus zhangzhouensis

Class: Porphyrin-containing compound metabolism. Proteins placed by automatic annotation (unreviewed entries).

Sub-pathway: protoheme from protoporphyrin-IX
Step 1 of 1: protoporphyrin ferrochelatase (EC 4.98.1.1); coproporphyrin ferrochelatase (EC 4.99.1.9). Genes: hemH (SAMN04488108_2993, A0A1M7ZG23)
  heme b + 2 H(+) = protoporphyrin IX + Fe(2+) [RHEA:22584]
  Fe-coproporphyrin III + 2 H(+) = coproporphyrin III + Fe(2+) [RHEA:49572]
